One subsystem of EMBL GEMs Stenotrophomonas pictorum JCM 9942, a genome-scale metabolic model of Stenotrophomonas pictorum JCM 9942: 4 reactions and 4 genes.
The model file names no subsystems; reactions are grouped by the subsystem or pathway that their identifiers have in BiGG, VMH, KEGG or MetaCyc, so a group may be only a fragment of its pathway.

reaction | equation | compartment | EC | gene rule | PMID
Isocitrate lyase | Isocitrate -> Glyoxylate + Succinate | cytosol | 4.1.3.1 | WP_054658115.1 | -
Malic enzyme (NADP) | L-Malate + Nicotinamide adenine dinucleotide phosphate -> CO2 + Nicotinamide adenine dinucleotide phosphate - reduced + Pyruvate | cytosol | 1.1.1.40 | WP_054659761.1 | -
Inorganic diphosphatase | H2O + Diphosphate -> H+ + 2 Phosphate | cytosol | 3.6.1.1 | WP_054656804.1 or WP_054660091.1 | -
Inorganic triphosphatase | H2O + Inorganic triphosphate -> H+ + Phosphate + Diphosphate | cytosol | 3.6.1.25 | WP_054656804.1 | -

Genes: WP_054658115.1, WP_054659761.1, WP_054656804.1, WP_054660091.1

Subsystem: Anaplerotic Reactions